# Lipid metabolism > lipid degradation > phospholipase activities > phospholipase A1 activities > phospholipase A1 (PA-PLA1)

Organism: Arabidopsis thaliana
Source: MapMan bin assignment (PLAZA 5.0)

Genes assigned to this bin (1):
- SGR2 (shoot gravitropism 2 (SGR2))

Identifier: 5.7.2.1.2
Parent bin: Lipid metabolism > lipid degradation > phospholipase activities > phospholipase A1 activities
